NAD(+) biosynthesis in Propionibacterium acidifaciens F0233

Class: Cofactor biosynthesis. Proteins placed by automatic annotation (unreviewed entries).

Sub-pathway: iminoaspartate from L-aspartate (oxidase route)
Step 1 of 1: L-aspartate oxidase (EC 1.4.3.16). Genes: HMPREF0682_1387 (U2QDW8), HMPREF0682_0776 (U2S6F1)
  L-aspartate + O2 = iminosuccinate + H2O2 [RHEA:25876]

Sub-pathway: nicotinate D-ribonucleotide from nicotinate
Step 1 of 1: nicotinate phosphoribosyltransferase (EC 6.3.4.21). Genes: pncB (HMPREF0682_0307, U2Q4Q4)
  5-phospho-alpha-D-ribose 1-diphosphate + nicotinate + ATP + H2O = nicotinate beta-D-ribonucleotide + ADP + phosphate + diphosphate [RHEA:36163]

Sub-pathway: nicotinate D-ribonucleotide from quinolinate
Step 1 of 1: nicotinate-nucleotide diphosphorylase (carboxylating) (EC 2.4.2.19). Genes: nadC (HMPREF0682_1386, U2QWZ9)
  nicotinate beta-D-ribonucleotide + CO2 + diphosphate = quinolinate + 5-phospho-alpha-D-ribose 1-diphosphate + 2 H(+) [RHEA:12733]

Sub-pathway: deamido-NAD(+) from nicotinate D-ribonucleotide
Step 1 of 1: nicotinate-nucleotide adenylyltransferase (EC 2.7.7.18). Genes: nadD (HMPREF0682_1902, U2QMR9)
  nicotinate beta-D-ribonucleotide + ATP + H(+) = deamido-NAD(+) + diphosphate [RHEA:22860]

Sub-pathway: NAD(+) from deamido-NAD(+) (L-Gln route)
Step 1 of 1: NAD(+) synthase (glutamine-hydrolyzing) (EC 6.3.5.1). Genes: nadE (HMPREF0682_2868, U2R0Y5)
  deamido-NAD(+) + L-glutamine + ATP + H2O = L-glutamate + AMP + diphosphate + NAD(+) + H(+) [RHEA:24384]

Not placed at a step:
Other members. Genes: nadA (HMPREF0682_2573, U2RX79)
